Threonine and Lysine Metabolism in Tranquillimonas alkanivorans DSM 19547
Subsystem of EMBL GEMs Tranquillimonas alkanivorans DSM 19547, a genome-scale metabolic model of Tranquillimonas alkanivorans DSM 19547. It holds 12 reactions and 18 genes.
The model file names no subsystems; reactions are grouped by the subsystem or pathway that their identifiers have in BiGG, VMH, KEGG or MetaCyc, so a group may be only a fragment of its pathway.

- L-Aspartate + ATP <=> 4-Phospho-L-aspartate + ADP in the cytosol. Aspartate kinase (EC 2.7.2.4), encoded by WP_093418159.1 or WP_093423703.1.
- L-Aspartate 4-semialdehyde + NADP+ + Phosphate <=> 4-Phospho-L-aspartate + H+ + NADPH in the cytosol. Aspartate-semialdehyde dehydrogenase (EC 1.2.1.11), encoded by WP_093416945.1.
- L-Allo-threonine + NADP+ <=> L-2-Amino-3-oxobutanoate + H+ + NADPH in the cytosol. L-allo-threonine dehydrogenase (EC 1.1.1.381), encoded by WP_093420846.1 or WP_093423037.1.
- L-Homoserine + NADP+ <=> L-Aspartate 4-semialdehyde + H+ + NADPH in the cytosol. Homoserine dehydrogenase (NADPH) (EC 1.1.1.3), encoded by WP_093423063.1.
- L-Aspartate 4-semialdehyde + Pyruvate => 2,3-Dihydrodipicolinate + H+ + 2 H2O in the cytosol. Dihydrodipicolinate synthase, encoded by WP_093420357.1 or WP_093422434.1 or WP_093425425.1.
- 2,3-Dihydrodipicolinate + H+ + NADPH => NADP+ + 2,3,4,5-Tetrahydrodipicolinate in the cytosol. Dihydrodipicolinate reductase (NADPH) (EC 1.3.1.26), encoded by WP_093424495.1.
- H2O + Succinyl-CoA + 2,3,4,5-Tetrahydrodipicolinate => CoA + N-Succinyl-2-L-amino-6-oxoheptanedioate in the cytosol. Tetrahydrodipicolinate succinylase (EC 2.3.1.117), encoded by WP_093417011.1.
- 2-Oxoglutarate + N-Succinyl-LL-2,6-diaminoheptanedioate <=> L-Glutamate + N-Succinyl-2-L-amino-6-oxoheptanedioate in the cytosol. Succinyldiaminopimelate transaminase (EC 2.6.1.17), encoded by WP_093417266.1 or WP_093423754.1.
- H2O + N-Succinyl-LL-2,6-diaminoheptanedioate => LL-2,6-Diaminoheptanedioate + Succinate in the cytosol. Succinyl-diaminopimelate desuccinylase (EC 3.5.1.18), encoded by WP_093417023.1 or WP_093424517.1.
- LL-2,6-Diaminoheptanedioate <=> Meso-2,6-Diaminoheptanedioate in the cytosol. Diaminopimelate epimerase (EC 5.1.1.7), encoded by WP_093420629.1.
- Meso-2,6-Diaminoheptanedioate + H+ => CO2 + L-Lysine in the cytosol. Diaminopimelate decarboxylase (EC 4.1.1.20), encoded by WP_093416762.1.
- H2O + O-Phospho-L-homoserine => Phosphate + L-Threonine in the cytosol. Threonine synthase (EC 4.2.3.1), encoded by WP_093418126.1.